Organism: Ictidomys tridecemlineatus
Source: Rat Genome Database Pathway Ontology annotations
Evidence codes: ISO sequence orthology

Genes annotated directly (3):
- Cdk15 (cyclin dependent kinase 15): ISO PMID:23095888
- Wnt10a (Wnt family member 10A): ISO; ISO PMID:17286598
- Wnt1 (Wnt family member 1): ISO PMID:9353119

Genes annotated directly: ISO (30):
- Wnt4 (Wnt family member 4)
- Fzd4 (frizzled class receptor 4)
- Dvl2 (dishevelled segment polarity protein 2)
- Wnt2b (Wnt family member 2B)
- Wnt8a (Wnt family member 8A)
- Wnt9a (Wnt family member 9A)
- Wnt3 (Wnt family member 3)
- Wnt2 (Wnt family member 2)
- Fzd3 (frizzled class receptor 3)
- Fzd1 (frizzled class receptor 1)
- Wnt3a (Wnt family member 3A)
- Wnt8b (Wnt family member 8B)
- Wnt16 (Wnt family member 16)
- Fzd9 (frizzled class receptor 9)
- Wnt6 (Wnt family member 6)
- Wnt7a (Wnt family member 7A)
- Wnt5b (Wnt family member 5B)
- Wnt9b (Wnt family member 9B)
- Fzd8 (frizzled class receptor 8)
- Fzd5 (frizzled class receptor 5)
- Wnt5a (Wnt family member 5A)
- Wnt11 (Wnt family member 11)
- Wnt7b (Wnt family member 7B)
- Fzd7 (frizzled class receptor 7)
- Dvl1 (dishevelled segment polarity protein 1)
- Wnt10b (Wnt family member 10B)
- Fzd2 (frizzled class receptor 2)
- Fzd6 (frizzled class receptor 6)
- Dvl3 (dishevelled segment polarity protein 3)
- Fzd10 (frizzled class receptor 10)

Further genes annotated to more specific terms (80):
Apc, Arrb2, Axin1, Axin2, Btrc, Camk2a, Cav1, Cdc42, Celsr1, Chd7, Crebbp, Csnk1a1, Csnk1g1, Cthrc1, Ctnnb1, Cul3, Daam1, Dkk1, Dkk2, Dkk4, Flna, Frzb, Gsk3a, Gsk3b, Klhl12,
Kremen1, Kremen2, Lef1, Lgr4, Lgr5, LOC101971256, Lrp5, Lrp6, Map3k1, Map3k7, Mapk10, Mapk8, Mapk9, Ndp, Nfatc2, Nkd2, Nlk, Pi4k2a, Pip5k1b, Porcn, Pparg, Ppp2r5a, Prickle1, Prkcz, Ptk7,
Rac1, Ranbp3, Rhoa, Rnf43, Rock1, Ror2, Rspo1, Rspo2, Rspo3, Rspo4, Scrib, Setdb1, Sfrp1, Sfrp2, Sfrp4, Sfrp5, Sost, Sostdc1, Tab1, Tab2, Tcf7, Tcf7l1, Tcf7l2, Tmem67, Tsc2,
Vangl2, Wif1, Wls, Yes1, Znrf3

Pathway: Wnt signaling pathway
The secreted glycoproteins of the Wnt family regulate a wide spectrum of developmental processes and they are also playing important roles in the adult organism. Deregulation of Wnt cascades has oncogenic effects and is responsible for tumorigenesis in adults.
Identifier: PW:0000008
Parent terms: is a signaling pathway pertinent to development; is a glycoprotein signaling pathway
Child terms with annotated genes: Wnt signaling, canonical pathway (76); Wnt signaling, non-canonical pathway (42); altered Wnt signaling pathway (8)
